Organism: Homo sapiens
Evidence: text mining, prediction, high-throughput screens or automatic expansion of pathway diagrams; not curated as such by hand

Text-mined or predicted regulation:
1. Transcription factors without a cited paper, each regulates transcription of [this gene product]: CTCF [PAZAR, DoRothEA confidence D]; EGR1 [JASPAR, PAZAR, DoRothEA confidence C]

Target: RPUSD1
Identifier: Q9UJJ7
Protein name: Pseudouridylate synthase RPUSD1